MapMan bin: Secondary metabolism > terpenoids > methylerythritol phosphate (MEP) pathway > 4-hydroxy-3-methylbut-2-enyl diphosphate synthase
Species: Arabidopsis thaliana
Database: MapMan bin assignment (PLAZA 5.0)
Identifier: 9.1.2.7
Parent bin: Secondary metabolism > terpenoids > methylerythritol phosphate (MEP) pathway

Genes assigned to this bin (1):
- HDS (4-hydroxy-3-methylbut-2-enyl diphosphate synthase)
